CRISPR-Cas system in Caldivirga maquilingensis IC-167

Genome GCF_000018305.1 (Crenarchaeota); 15 of 46 orthologous groups present.

- Cas3, CRISPR-Cas type I system-associated endonuclease/helicase Cas3 (COG1203): CMAQ_RS07845 (WP_012186568.1, 582 aa)
- Cmr4, CRISPR-Cas system type III CMR-effector complex subunit Cmr4, RAMP superfamily Cas7 group (COG1336): CMAQ_RS07805 (WP_052290722.1, 342 aa)
- Cas10, CRISPR/Cas system-associated protein Cas10, large subunit of type III CRISPR-Cas systems, contains HD superfamily nuclease domain (COG1353): CMAQ_RS07810 (WP_012186561.1, 1045 aa)
- Cmr1, CRISPR-Cas system type III CMR-effector complex subunit Cmr1, RAMP superfamily Cas7 group (COG1367): CMAQ_RS07795 (WP_012186558.1, 411 aa)
- Cas4, CRISPR/Cas system-associated exonuclease Cas4, RecB family (COG1468): CMAQ_RS07730 (WP_012186545.1, 102 aa)
- Csx1, CRISPR/Cas system-associated protein Csx1, contains CARF domain (COG1517): CMAQ_RS07770 (WP_012186553.1, 562 aa)
- Cmr6, CRISPR/Cas system CMR subunit Cmr6, Cas7 group, RAMP superfamily (COG1604): CMAQ_RS07790 (WP_012186557.1, 282 aa)
- Cas5, CRISPR/Cas system-associated protein Cas5, RAMP superfamily (COG1688): CMAQ_RS07835 (WP_012186566.1, 278 aa)
- Cmr3, CRISPR-Cas system type III CMR-effector complex subunit Cmr3, RAMP superfamily Cas5 group (COG1769): CMAQ_RS07815 (WP_012186562.1, 331 aa)
- Cas7, CRISPR-Cas system type I effector complex subunit Cas7,  RAMP superfamily (COG1857): CMAQ_RS07830 (WP_012186565.1, 389 aa)
- Cas3, CRISPR/Cas system-associated endonuclease Cas3-HD (COG2254): CMAQ_RS07850 (WP_012186569.1, 254 aa)
- Cmr5, CRISPR-Cas system type III CMR-effector complex small subunit Cmr5 (COG3337): CMAQ_RS07800 (WP_012186559.1, 158 aa)
- Csa3, CRISPR-associated protein Csa3, CARF domain (COG3415): CMAQ_RS10465 (WP_012186677.1, 184 aa)
- Csm6, CRISPR-Cas system-associated protein Csm6, contains CARF domain (COG4006): CMAQ_RS07765 (WP_012186552.1, 298 aa), CMAQ_RS07785 (WP_012186556.1, 246 aa)
- Cas6a, CRISPR/Cas system endoribonuclease Cas6, RAMP superfamily (COG5551): CMAQ_RS07735 (WP_012186546.1, 291 aa)
Not found in this genome: Csm5 (COG1332), Csm3 (COG1337), Cas2 (COG1343), Csm2 (COG1421), Cas1 (COG1518), Csm4 (COG1567), Cas6 (COG1583), Cas9 (COG3513), Cas7 (COG3649), Cas4 (COG4343), Cas10d (COG5930), Cas12a (COG5931), Cas3f (COG5932), Cas5f (COG5933), Cas6e (COG5934), Cas6f (COG5935), Cas7f (COG5936), Cas8a4 (COG5937), Cas8b1 (COG5938), Cas8b2 (COG5939), Cas8b3 (COG5940), Cas8c (COG5941), Cas8e (COG5942), Cas8f (COG5943), Cas8g1 (COG5944), Csb1gr7 (COG5945), Csb5gr5 (COG5946), Csc1gr5 (COG5947), Csc2gr7 (COG5948), Cse2gr11 (COG5949), Csx10gr5 (COG5950)
